A KEGG organism pathway
Organism: Acinetobacter tandoii (Prokaryotes > Bacteria > other Gammaproteobacteria > Acinetobacter)
Genes are placed on KEGG's reference pathway by orthology. The organism may not use every step.

Reaction sequence 1:
Step 1: L-Glutamate => gamma-L-Glutamyl-L-cysteine. ATP + L-Glutamate + L-Cysteine <=> ADP + Orthophosphate + gamma-L-Glutamyl-L-cysteine (R00894, EC 6.3.2.2). Catalysed by glutamate---cysteine ligase: FM020_16410.
Step 2: gamma-L-Glutamyl-L-cysteine => Glutathione. ATP + gamma-L-Glutamyl-L-cysteine + Glycine <=> ADP + Orthophosphate + Glutathione (R00497, EC 6.3.2.3). Catalysed by glutathione synthase: gshB (FM020_16555).

Further reactions:
  5-Oxoproline => L-Glutamate. ATP + 5-Oxoproline + 2 H2O <=> ADP + Orthophosphate + L-Glutamate (R00251, EC 3.5.2.9). Catalysed by 5-oxoprolinase (ATP-hydrolysing) subunit A: FM020_08335.
  Glutathione => Glutathione disulfide. Hydrogen peroxide + 2 Glutathione <=> Glutathione disulfide + 2 H2O (R00274, EC 1.11.1.9). Catalysed by glutathione peroxidase: FM020_10280, FM020_15165.
  Cys-Gly => Glycine + L-Cysteine. Cys-Gly + H2O <=> L-Cysteine + Glycine (R00899, EC 3.4.11.1, 3.4.11.2). Catalysed by leucyl aminopeptidase: FM020_14910; aminopeptidase N: pepN (FM020_07170).
  RX + Glutathione => R-S-Glutathione. RX + Glutathione <=> Halide + R-S-Glutathione (R03522, EC 2.5.1.18). Catalysed by glutathione S-transferase: FM020_03810, FM020_09685, FM020_10175, FM020_11535, FM020_15285, FM020_16505.
  R-S-Cysteinylglycine => S-Substituted L-cysteine + Glycine. R-S-Cysteinylglycine + H2O <=> S-Substituted L-cysteine + Glycine (R04951, EC 3.4.11.1, 3.4.11.2). Catalysed by leucyl aminopeptidase: FM020_14910; aminopeptidase N: pepN.
  NADP+ => NADPH. Isocitrate + NADP+ <=> 2-Oxoglutarate + CO2 + NADPH + H+ (R00267, EC 1.1.1.42). Catalysed by isocitrate dehydrogenase: FM020_10390.

The pathway described above: Glutathione metabolism - Acinetobacter tandoii
KEGG pathway atn00480
Class: Metabolism > Metabolism of other amino acids

Modules complete in this genome:
  Glutathione biosynthesis, glutamate => glutathione (M00118)
